NAD(+) biosynthesis in Phocaeicola salanitronis DSM 18170

Class: Cofactor biosynthesis. Proteins placed by automatic annotation (unreviewed entries).

Sub-pathway: iminoaspartate from L-aspartate (oxidase route)
Step 1 of 1: L-aspartate oxidase (EC 1.4.3.16). Genes: Bacsa_2424 (F0R7E2)
  L-aspartate + O2 = iminosuccinate + H2O2 [RHEA:25876]

Sub-pathway: nicotinate D-ribonucleotide from nicotinate
Step 1 of 1: nicotinate phosphoribosyltransferase (EC 6.3.4.21). Genes: pncB (Bacsa_2892, F0R1H9)
  5-phospho-alpha-D-ribose 1-diphosphate + nicotinate + ATP + H2O = nicotinate beta-D-ribonucleotide + ADP + phosphate + diphosphate [RHEA:36163]

Sub-pathway: quinolinate from iminoaspartate
Step 1 of 1: quinolinate synthase (EC 2.5.1.72). Genes: nadA (Bacsa_2295, F0R6F6)
  iminosuccinate + dihydroxyacetone phosphate = quinolinate + phosphate + 2 H2O + H(+) [RHEA:25888]

Sub-pathway: nicotinate D-ribonucleotide from quinolinate
Step 1 of 1: nicotinate-nucleotide diphosphorylase (carboxylating) (EC 2.4.2.19). Genes: Bacsa_3371 (F0R5Z0)
  nicotinate beta-D-ribonucleotide + CO2 + diphosphate = quinolinate + 5-phospho-alpha-D-ribose 1-diphosphate + 2 H(+) [RHEA:12733]

Sub-pathway: deamido-NAD(+) from nicotinate D-ribonucleotide
Step 1 of 1: nicotinate-nucleotide adenylyltransferase (EC 2.7.7.18). Genes: nadD (Bacsa_1865, F0R1W4)
  nicotinate beta-D-ribonucleotide + ATP + H(+) = deamido-NAD(+) + diphosphate [RHEA:22860]

Sub-pathway: NAD(+) from deamido-NAD(+) (L-Gln route)
Step 1 of 1: NAD(+) synthase (glutamine-hydrolyzing) (EC 6.3.5.1). Genes: nadE (Bacsa_0961, F0R3X5)
  deamido-NAD(+) + L-glutamine + ATP + H2O = L-glutamate + AMP + diphosphate + NAD(+) + H(+) [RHEA:24384]
